Fatty acid biosynthesis in Paralichthys olivaceus

Class: Lipid metabolism. Proteins placed by automatic annotation (unreviewed entries).

Member: [acyl-carrier-protein] S-malonyltransferase (EC 2.3.1.39). Genes: A0A6G6CCS0
  holo-[ACP] + malonyl-CoA = malonyl-[ACP] + CoA [RHEA:41792]
